One subsystem of Path2Models BMID000000140971, a genome-scale metabolic model of Neurospora crassa (strain ATCC 24698 / 74-OR23-1A / CBS 708.71 / DSM 1257 / FGSC 987): 2 reactions and 1 gene.
The model assigns no subsystems; reactions are grouped by the KEGG pathway of their KEGG reaction, so a group may be only a fragment of its pathway. Arrows are two-way because the pipeline did not curate directions.

- H(+) + UDP + beta-D-GalNAc-(1->4)-[alpha-Neu5Ac-(2->3)]-beta-D-Gal-(1->4)-beta-D-Glc-(1<->1')-Cer <=> UDP-N-acetyl-alpha-D-galactosamine + alpha-N-acetylneuraminyl-(2->3)-alpha-D-galactosyl-(1->4)-beta-D-glucosyl-(1<->1)-ceramide in the intracellular. (N-Acetylneuraminyl)-galactosylglucosylceramide N-acetylgalactosaminyltransferase (EC 2.4.1.165, 2.4.1.92), encoded by NCU10852.
- H2O + beta-D-GalNAc-(1->4)-[alpha-Neu5Ac-(2->3)]-beta-D-Gal-(1->4)-beta-D-Glc-(1<->1')-Cer <=> N-acetyl-D-galactosamine + alpha-N-acetylneuraminyl-(2->3)-alpha-D-galactosyl-(1->4)-beta-D-glucosyl-(1<->1)-ceramide in the intracellular. N-Acetyl-D-galactosaminyl-(N-acetylneuraminyl)-D-galactosyl-D- glucosylceramide N-acetylhexosaminohydrolase (EC 3.2.1.52), encoded by NCU10852.

Subsystem: Glycosphingolipid biosynthesis - ganglio series